A KEGG organism pathway
Organism: Bacillus anthracis H9401 (Prokaryotes > Bacteria > Bacilli > Bacillus)
The steps and any description are KEGG's general ones. This genome's genes are matched to them by orthology.

Reaction sequence 1 (genes listed for only part of it):
(1) L-Leucine <=> 4-Methyl-2-oxopentanoate. L-Leucine + 2-Oxoglutarate <=> 4-Methyl-2-oxopentanoate + L-Glutamate (R01090, EC 2.6.1.42). Catalysed by branched-chain amino acid aminotransferase: H9401_1328, H9401_1747.
(2) 4-Methyl-2-oxopentanoate + Enzyme N6-(lipoyl)lysine => [Dihydrolipoyllysine-residue (2-methylpropanoyl)transferase] S-(3-methylbutanoyl)dihydrolipoyllysine. 4-Methyl-2-oxopentanoate + Thiamin diphosphate <=> 3-Methyl-1-hydroxybutyl-ThPP + CO2 (R07601, EC 1.2.4.4). Catalysed by 2-oxoisovalerate dehydrogenase E1 component subunit alpha: H9401_4180; 2-oxoisovalerate dehydrogenase E1 component subunit beta: H9401_4179. Then: 3-Methyl-1-hydroxybutyl-ThPP + Enzyme N6-(lipoyl)lysine <=> [Dihydrolipoyllysine-residue (2-methylpropanoyl)transferase] S-(3-methylbutanoyl)dihydrolipoyllysine + Thiamin diphosphate (R07602, EC 1.2.4.4). Catalysed by 2-oxoisovalerate dehydrogenase E1 component subunit alpha: H9401_4180; 2-oxoisovalerate dehydrogenase E1 component subunit beta: H9401_4179.
(3) [Dihydrolipoyllysine-residue (2-methylpropanoyl)transferase] S-(3-methylbutanoyl)dihydrolipoyllysine => 3-Methylbutanoyl-CoA + Enzyme N6-(dihydrolipoyl)lysine. 3-Methylbutanoyl-CoA + Enzyme N6-(dihydrolipoyl)lysine <=> CoA + [Dihydrolipoyllysine-residue (2-methylpropanoyl)transferase] S-(3-methylbutanoyl)dihydrolipoyllysine (R04097, EC 2.3.1.168). Catalysed by 2-oxoisovalerate dehydrogenase E2 component (dihydrolipoyl transacylase): H9401_4178.
(4) Enzyme N6-(dihydrolipoyl)lysine => Enzyme N6-(lipoyl)lysine. Enzyme N6-(dihydrolipoyl)lysine + NAD+ <=> Enzyme N6-(lipoyl)lysine + NADH + H+ (R07618, EC 1.8.1.4). Catalysed by dihydrolipoyl dehydrogenase: H9401_2643, H9401_3986, H9401_4181.
(5) From the product of step 3: 3-Methylbutanoyl-CoA => 3-Methylcrotonyl-CoA. Reaction R04095. No gene is listed for this step.
(6) 3-Methylcrotonyl-CoA => 3-Methylglutaconyl-CoA. Reaction R04138. No gene is listed for this step.
(7) 3-Methylglutaconyl-CoA <=> (S)-3-Hydroxy-3-methylglutaryl-CoA. Reaction R02085. No gene is listed for this step.
(8) (S)-3-Hydroxy-3-methylglutaryl-CoA => Acetoacetate. (S)-3-Hydroxy-3-methylglutaryl-CoA <=> Acetyl-CoA + Acetoacetate (R01360, EC 4.1.3.4). Catalysed by hydroxymethylglutaryl-CoA lyase: H9401_2426.

Further reactions:
  (S)-Methylmalonyl-CoA <=> (R)-Methylmalonyl-CoA. (R)-Methylmalonyl-CoA <=> (S)-Methylmalonyl-CoA (R02765, EC 5.1.99.1). Catalysed by methylmalonyl-CoA/ethylmalonyl-CoA epimerase: H9401_1808.
  L-Leucine <=> 4-Methyl-2-oxopentanoate. L-Leucine + H2O + NAD+ <=> 4-Methyl-2-oxopentanoate + Ammonia + NADH + H+ (R01088, EC 1.4.1.9). Catalysed by leucine dehydrogenase: H9401_4183.
  3-Methyl-2-oxobutanoic acid + Thiamin diphosphate => 2-Methyl-1-hydroxypropyl-ThPP. 3-Methyl-2-oxobutanoic acid + Thiamin diphosphate <=> 2-Methyl-1-hydroxypropyl-ThPP + CO2 (R07599, EC 1.2.4.4). Catalysed by 2-oxoisovalerate dehydrogenase E1 component subunit alpha: H9401_4180; 2-oxoisovalerate dehydrogenase E1 component subunit beta: H9401_4179.
  2-Methyl-1-hydroxypropyl-ThPP + Enzyme N6-(lipoyl)lysine <=> [Dihydrolipoyllysine-residue (2-methylpropanoyl)transferase] S-(2-methylpropanoyl)dihydrolipoyllysine + Thiamin diphosphate (R07600, EC 1.2.4.4). Catalysed by 2-oxoisovalerate dehydrogenase E1 component subunit alpha: H9401_4180; 2-oxoisovalerate dehydrogenase E1 component subunit beta: H9401_4179.
  (S)-3-Methyl-2-oxopentanoic acid + Thiamin diphosphate => 2-Methyl-1-hydroxybutyl-ThPP. (S)-3-Methyl-2-oxopentanoic acid + Thiamin diphosphate <=> 2-Methyl-1-hydroxybutyl-ThPP + CO2 (R07603, EC 1.2.4.4). Catalysed by 2-oxoisovalerate dehydrogenase E1 component subunit alpha: H9401_4180; 2-oxoisovalerate dehydrogenase E1 component subunit beta: H9401_4179.
  Enzyme N6-(lipoyl)lysine + 2-Methyl-1-hydroxybutyl-ThPP => [Dihydrolipoyllysine-residue (2-methylpropanoyl)transferase] S-(2-methylbutanoyl)dihydrolipoyllysine + Thiamin diphosphate. 2-Methyl-1-hydroxybutyl-ThPP + Enzyme N6-(lipoyl)lysine <=> [Dihydrolipoyllysine-residue (2-methylpropanoyl)transferase] S-(2-methylbutanoyl)dihydrolipoyllysine + Thiamin diphosphate (R07604, EC 1.2.4.4). Catalysed by 2-oxoisovalerate dehydrogenase E1 component subunit alpha: H9401_4180; 2-oxoisovalerate dehydrogenase E1 component subunit beta: H9401_4179.
  [Dihydrolipoyllysine-residue (2-methylpropanoyl)transferase] S-(2-methylbutanoyl)dihydrolipoyllysine => (S)-2-Methylbutanoyl-CoA + Enzyme N6-(dihydrolipoyl)lysine. (S)-2-Methylbutanoyl-CoA + Enzyme N6-(dihydrolipoyl)lysine <=> CoA + [Dihydrolipoyllysine-residue (2-methylpropanoyl)transferase] S-(2-methylbutanoyl)dihydrolipoyllysine (R03174, EC 2.3.1.168). Catalysed by 2-oxoisovalerate dehydrogenase E2 component (dihydrolipoyl transacylase): H9401_4178.
  (S)-2-Methylbutanoyl-CoA => 2-Methylbut-2-enoyl-CoA. (S)-2-Methylbutanoyl-CoA + Acceptor <=> 2-Methylbut-2-enoyl-CoA + Reduced acceptor (R03172, EC 1.3.8.1). Catalysed by butyryl-CoA dehydrogenase: H9401_5327.
  2-Methylacetoacetyl-CoA => Propanoyl-CoA + Acetyl-CoA. Propanoyl-CoA + Acetyl-CoA <=> CoA + 2-Methylacetoacetyl-CoA (R00927, EC 2.3.1.16). Catalysed by acetyl-CoA acyltransferase: H9401_5007.
  Acetyl-CoA <=> Acetoacetyl-CoA. 2 Acetyl-CoA <=> CoA + Acetoacetyl-CoA (R00238, EC 2.3.1.16, 2.3.1.9). Catalysed by acetyl-CoA C-acetyltransferase: H9401_3505, H9401_4041, H9401_5330; acetyl-CoA acyltransferase: H9401_5007.
  [Dihydrolipoyllysine-residue (2-methylpropanoyl)transferase] S-(2-methylpropanoyl)dihydrolipoyllysine => 2-Methylpropanoyl-CoA + Enzyme N6-(dihydrolipoyl)lysine. 2-Methylpropanoyl-CoA + Enzyme N6-(dihydrolipoyl)lysine <=> CoA + [Dihydrolipoyllysine-residue (2-methylpropanoyl)transferase] S-(2-methylpropanoyl)dihydrolipoyllysine (R02662, EC 2.3.1.168). Catalysed by 2-oxoisovalerate dehydrogenase E2 component (dihydrolipoyl transacylase): H9401_4178.
  2-Methylpropanoyl-CoA => 2-Methylprop-2-enoyl-CoA. 2-Methylpropanoyl-CoA + Acceptor <=> 2-Methylprop-2-enoyl-CoA + Reduced acceptor (R02661, EC 1.3.8.1). Catalysed by butyryl-CoA dehydrogenase: H9401_5327.
  (S)-3-Hydroxyisobutyrate <=> (S)-Methylmalonate semialdehyde. (S)-3-Hydroxyisobutyrate + NAD+ <=> (S)-Methylmalonate semialdehyde + NADH + H+ (R05066, EC 1.1.1.31). Catalysed by 3-hydroxyisobutyrate dehydrogenase: H9401_2233.
  (S)-Methylmalonate semialdehyde => Methylmalonate. (S)-Methylmalonate semialdehyde + NAD+ + H2O <=> Methylmalonate + NADH + H+ (R03869, EC 1.2.1.3). Catalysed by aldehyde dehydrogenase (NAD+): H9401_1211, H9401_2700, H9401_3432.
  L-Valine <=> 3-Methyl-2-oxobutanoic acid. L-Valine + 2-Oxoglutarate <=> 3-Methyl-2-oxobutanoic acid + L-Glutamate (R01214, EC 2.6.1.42). Catalysed by branched-chain amino acid aminotransferase: H9401_1328, H9401_1747.
  L-Valine <=> 3-Methyl-2-oxobutanoic acid. L-Valine + H2O + NAD+ <=> 3-Methyl-2-oxobutanoic acid + Ammonia + NADH + H+ (R01434, EC 1.4.1.9). Catalysed by leucine dehydrogenase: H9401_4183.
  2-Methyl-3-oxopropanoate => Propanoyl-CoA. 2-Methyl-3-oxopropanoate + CoA + NAD+ <=> Propanoyl-CoA + CO2 + NADH + H+ (R00922, EC 1.2.1.27). Catalysed by malonate-semialdehyde dehydrogenase (acetylating) / methylmalonate-semialdehyde dehydrogenase: H9401_2234, H9401_2388.
  L-Isoleucine => (S)-3-Methyl-2-oxopentanoic acid. L-Isoleucine + H2O + Oxygen <=> (S)-3-Methyl-2-oxopentanoic acid + Ammonia + Hydrogen peroxide (R02197, EC 1.4.3.2). Catalysed by L-amino-acid oxidase: H9401_1822, H9401_1917.
  L-Isoleucine <=> (S)-3-Methyl-2-oxopentanoic acid. L-Isoleucine + 2-Oxoglutarate <=> (S)-3-Methyl-2-oxopentanoic acid + L-Glutamate (R02199, EC 2.6.1.42). Catalysed by branched-chain amino acid aminotransferase: H9401_1328, H9401_1747.
  L-3-Aminoisobutanoate <=> (S)-Methylmalonate semialdehyde. L-3-Aminoisobutanoate + 2-Oxoglutarate <=> (S)-Methylmalonate semialdehyde + L-Glutamate (R04188, EC 2.6.1.22). Catalysed by 4-aminobutyrate aminotransferase / (S)-3-amino-2-methylpropionate transaminase / 5-aminovalerate transaminase: H9401_0301.

The pathway described above: Valine, leucine and isoleucine degradation - Bacillus anthracis H9401
KEGG pathway bax00280
Class: Metabolism > Amino acid metabolism
